Pathway: Sulfur metabolism - Pseudomonas multiresinivorans
KEGG pathway pmui00920
Organism: Pseudomonas multiresinivorans (Prokaryotes > Bacteria > other Gammaproteobacteria > Pseudomonas)
Derived from the reference map by orthology, which does not show that the pathway is active here.
Class: Metabolism > Energy metabolism

[Assimilatory sulfate reduction, sulfate => H2S (module M00176, complete in this genome)]
1. Sulfate <=> Adenylyl sulfate. ATP + Sulfate <=> Diphosphate + Adenylyl sulfate (R00529, EC 2.7.7.4). Catalysed by bifunctional enzyme CysN/CysC: cysN (G4G71_27000); sulfate adenylyltransferase subunit 2: cysD (G4G71_27005).
2. Adenylyl sulfate => 3'-Phosphoadenylyl sulfate. ATP + Adenylyl sulfate <=> ADP + 3'-Phosphoadenylyl sulfate (R00509, EC 2.7.1.25). Catalysed by adenylylsulfate kinase: cysC (G4G71_21680); bifunctional enzyme CysN/CysC: cysN.
3. 3'-Phosphoadenylyl sulfate => Sulfite. Thioredoxin + 3'-Phosphoadenylyl sulfate <=> Thioredoxin disulfide + Sulfite + Adenosine 3',5'-bisphosphate (R02021, EC 1.8.4.8). Catalysed by phosphoadenosine phosphosulfate reductase: G4G71_22665.
4. Sulfite <=> Hydrogen sulfide. Hydrogen sulfide + 3 NADP+ + 3 H2O <=> Sulfite + 3 NADPH + 3 H+ (R00858, EC 1.8.1.2). Catalysed by sulfite reductase (NADPH) flavoprotein alpha-component: G4G71_27360; sulfite reductase (NADPH) hemoprotein beta-component: G4G71_11420, G4G71_29055.

[Further reactions]
- 3-(Methylthio)propanoyl-CoA => 3-(Methylthio)acryloyl-CoA. 3-(Methylthio)propanoyl-CoA + Acceptor <=> 3-(Methylthio)acryloyl-CoA + Reduced acceptor (R11130, EC 1.3.99.41). Catalysed by 3-(methylsulfanyl)propanoyl-CoA dehydrogenase: G4G71_00100, G4G71_00105, G4G71_00115, G4G71_04760, G4G71_10090, G4G71_12375, G4G71_17205.
- L-Serine => O-Acetyl-L-serine. L-Serine + Acetyl-CoA <=> O-Acetyl-L-serine + CoA (R00586, EC 2.3.1.30). Catalysed by serine O-acetyltransferase: cysE (G4G71_09365), G4G71_15500.
- Thiosulfate => Sulfate. Thiosulfate + 5 H2O + 8 Ferricytochrome c <=> 2 Sulfate + 8 Ferrocytochrome c + 10 H+ (R10151). Catalysed by sulfur-oxidizing protein SoxY: G4G71_16090.
- 3'-Phosphoadenylyl sulfate => Adenylyl sulfate. 3'-Phosphoadenylyl sulfate + H2O <=> Adenylyl sulfate + Orthophosphate (R00508, EC 3.1.3.7). Catalysed by 3'(2'), 5'-bisphosphate nucleotidase: cysQ (G4G71_00850).
- O-Succinyl-L-homoserine + Hydrogen sulfide => Succinate + L-Homocysteine. O-Succinyl-L-homoserine + Hydrogen sulfide <=> L-Homocysteine + Succinate (R01288, EC 2.5.1.48, 2.5.1.-). Catalysed by cystathionine gamma-synthase: G4G71_06855; O-succinylhomoserine sulfhydrylase: G4G71_20685.
- Thiosulfate => Sulfite. Thiosulfate + Cyanide ion <=> Sulfite + Thiocyanate (R01931, EC 2.8.1.1). Catalysed by thiosulfate/3-mercaptopyruvate sulfurtransferase: G4G71_05890, G4G71_13190, G4G71_21825; thiosulfate sulfurtransferase: glpE (G4G71_29785).
- L-Homoserine => O-Succinyl-L-homoserine. Succinyl-CoA + L-Homoserine <=> CoA + O-Succinyl-L-homoserine (R01777, EC 2.3.1.46). Catalysed by homoserine O-acetyltransferase/O-succinyltransferase: G4G71_00660.
- Taurine => Sulfite. Taurine + 2-Oxoglutarate + Oxygen <=> Sulfite + Aminoacetaldehyde + Succinate + CO2 (R05320, EC 1.14.11.17). Catalysed by taurine dioxygenase: tauD (G4G71_06830).
- Alkanesulfonate => Sulfite. Alkanesulfonate + Reduced FMN + Oxygen <=> Aldehyde + FMN + Sulfite + H2O (R07210, EC 1.14.14.5). Catalysed by FMN reductase: msuE (G4G71_18050), ssuE (G4G71_24155); alkanesulfonate monooxygenase: G4G71_01355, G4G71_06795, G4G71_13210, G4G71_13215, ssuD (G4G71_15495), ssuD (G4G71_18045), ssuD (G4G71_24145).
- Dimethyl sulfone => Methanesulfonic acid. Dimethyl sulfone + 2 Reduced FMN + 2 Oxygen <=> Methanesulfonic acid + Formaldehyde + 2 FMN + 2 H2O (R10203, EC 1.14.14.35). Catalysed by dimethylsulfone monooxygenase: sfnG (G4G71_18025).
- Methanesulfonic acid => Sulfite. Methanesulfonic acid + Reduced FMN + Oxygen <=> FMN + Sulfite + H2O + Formaldehyde (R10206, EC 1.14.14.34, 1.14.14.5). Catalysed by FMN reductase: msuE, ssuE; alkanesulfonate monooxygenase: G4G71_01355, G4G71_06795, G4G71_13210, G4G71_13215, ssuD.

[Other genes on the map]
- G4G71_23390: sulfate ABC transporter substrate-binding protein [K02048]
- G4G71_04305: sulfate ABC transporter substrate-binding protein [K23163]
- cysT (G4G71_04300): sulfate ABC transporter permease subunit CysT [K02046]
- cysW (G4G71_04295): sulfate ABC transporter permease subunit CysW [K02047]
- G4G71_04290: sulfate ABC transporter ATP-binding protein [K02045; EC 7.3.2.3]
- tauA (G4G71_06815): taurine ABC transporter substrate-binding protein [K15551]
- G4G71_06825: ABC transporter permease subunit [K15552]
- G4G71_06820: ATP-binding cassette domain-containing protein [K10831; EC 7.6.2.7]
- G4G71_01315: ABC transporter substrate-binding protein [K15553]
- G4G71_06800: ABC transporter substrate-binding protein [K15553]
- G4G71_06810: aliphatic sulfonate ABC transporter substrate-binding protein [K15553]
- G4G71_14025: ABC transporter substrate-binding protein [K15553]
- G4G71_15435: sulfonate ABC transporter substrate-binding protein [K15553]
- G4G71_16775: ABC transporter substrate-binding protein [K15553]
- G4G71_24150: sulfonate ABC transporter substrate-binding protein [K15553]
- G4G71_24170: aliphatic sulfonate ABC transporter substrate-binding protein [K15553]
- G4G71_01375: ABC transporter permease [K15554]
- G4G71_01380: ABC transporter permease [K15554]
- G4G71_14030: ABC transporter permease [K15554]
- G4G71_16780: ABC transporter permease [K15554]
- ssuC (G4G71_24140): aliphatic sulfonate ABC transporter permease SsuC [K15554]
- G4G71_24165: ABC transporter permease [K15554]
- G4G71_01385: ABC transporter ATP-binding protein [K15555; EC 7.6.2.14]
- G4G71_14035: ABC transporter ATP-binding protein [K15555; EC 7.6.2.14]
- G4G71_16785: ABC transporter ATP-binding protein [K15555; EC 7.6.2.14]
- ssuB (G4G71_24135): aliphatic sulfonates ABC transporter ATP-binding protein [K15555; EC 7.6.2.14]
- G4G71_24160: ABC transporter ATP-binding protein [K15555; EC 7.6.2.14]
- cysK (G4G71_24375): cysteine synthase

[Modules complete in this genome]
- Cysteine biosynthesis, serine => cysteine (M00021)
- Assimilatory sulfate reduction, sulfate => H2S (M00176)
